Urea cycle in Schistosoma japonicum

Class: Nitrogen metabolism. Proteins placed by automatic annotation (unreviewed entries).

Sub-pathway: L-ornithine and urea from L-arginine
Step 1 of 1: arginase (EC 3.5.3.1). Genes: B3GUR2, Arg2 (C1L674), Q7YW80, Q962P0
  L-arginine + H2O = urea + L-ornithine [RHEA:20569]

Not placed at a step:
Other members. Genes: EWB00_007454 (A0A4Z2CUK7)
